Vesicle trafficking > endocytic trafficking > clathrin-independent machinery
Digitaria exilis, MapMan bin assignment (PLAZA 5.0)

Identifier: 22.4.5
Parent bin: Vesicle trafficking > endocytic trafficking
Child terms with annotated genes: Vesicle trafficking > endocytic trafficking > clathrin-independent machinery > adapter protein (Flotillin) (4)

Vesicle trafficking > endocytic trafficking > clathrin-independent machinery > adapter protein (Flotillin) (4):
- Dexi9B01G0019850
- Dexi9B01G0019840
- Dexi9A01G0020320
- Dexi9A01G0020310
